NAD(+) biosynthesis in Nitrolancea hollandica Lb

Class: Cofactor biosynthesis. Proteins placed by automatic annotation (unreviewed entries).

Sub-pathway: iminoaspartate from L-aspartate (oxidase route)
Step 1 of 1: L-aspartate oxidase (EC 1.4.3.16). Genes: nadB (NITHO_990017, I4ENN9)
  L-aspartate + O2 = iminosuccinate + H2O2 [RHEA:25876]

Sub-pathway: quinolinate from iminoaspartate
Step 1 of 1: quinolinate synthase (EC 2.5.1.72). Genes: nadA (NITHO_990016, I4ENN8)
  iminosuccinate + dihydroxyacetone phosphate = quinolinate + phosphate + 2 H2O + H(+) [RHEA:25888]

Sub-pathway: nicotinate D-ribonucleotide from quinolinate
Step 1 of 1: nicotinate-nucleotide diphosphorylase (carboxylating) (EC 2.4.2.19). Genes: nadC (NITHO_3670002, I4EIW1)
  nicotinate beta-D-ribonucleotide + CO2 + diphosphate = quinolinate + 5-phospho-alpha-D-ribose 1-diphosphate + 2 H(+) [RHEA:12733]

Sub-pathway: deamido-NAD(+) from nicotinate D-ribonucleotide
Step 1 of 1: nicotinate-nucleotide adenylyltransferase (EC 2.7.7.18). Genes: nadD (NITHO_950010, I4ENK2)
  nicotinate beta-D-ribonucleotide + ATP + H(+) = deamido-NAD(+) + diphosphate [RHEA:22860]

Sub-pathway: NAD(+) from deamido-NAD(+) (ammonia route)
Step 1 of 1: NAD(+) synthase (EC 6.3.1.5). Genes: nadE (NITHO_2790001, I4EGM5)
  deamido-NAD(+) + NH4(+) + ATP = AMP + diphosphate + NAD(+) + H(+) [RHEA:21188]
